PWY2 in Paragemmobacter aquarius
Subsystem of Gemmobacter-aquarius (paromita98/RECONSTRUCTION-OF-GENOME-SCALE-METABOLIC-MODEL), a genome-scale metabolic model of Paragemmobacter aquarius. It holds 4 reactions and 1 gene.

reaction | equation | compartment | EC | gene rule | PMID
rxn00006_c0: hydrogen-peroxide:hydrogen-peroxide oxidoreductase | 2 H2O2 -> 2 H2O + O2 | cytosol | 1.11.1.6, 1.11.1.21 | NZ_CP028919_1_191968_194004 | -
rxn00427_c0: methanol:hydrogen-peroxide oxidoreductase | H2O2 + Methanol -> 2 H2O + Formaldehyde | cytosol | 1.11.1.6, 1.11.1.21 | NZ_CP028919_1_191968_194004 | -
rxn01932_c0: Hydorogen-peroxide:hydrogen-peroxide oxidoreductase | 3 O2 + 2 3-Hydroxyanthranilate -> 3 H2O2 + Cinnavalininate | cytosol | 1.11.1.6 | NZ_CP028919_1_191968_194004 | -
rxn11962_c0: Hydorogen-peroxide:hydrogen-peroxide oxidoreductase | 4 O2 + 2 3-Hydroxyanthranilate -> 2 H+ + 2 H2O2 + 2 O2- + Cinnavalininate | cytosol | 1.11.1.6, 1.11.1.21 | NZ_CP028919_1_191968_194004 | -